RNA processing > pre-mRNA splicing > spliceosome-associated non-snRNP factor activities > splicing factor (RSZ21/22)
Avicennia marina, MapMan bin assignment (PLAZA 5.0)

Identifier: 16.2.6.4
Parent bin: RNA processing > pre-mRNA splicing > spliceosome-associated non-snRNP factor activities

Genes assigned to this bin (2):
- MSTRG.11802
- MSTRG.13946
